# Protein biosynthesis > mRNA quality control > Exon Junction complex (EJC) > peripheral components > component PYM

Organism: Tripterygium wilfordii
Source: MapMan bin assignment (PLAZA 5.0)

Genes assigned to this bin (2):
- TWI23G0644
- TWI59G1038

Identifier: 17.3.1.2.3
Parent bin: Protein biosynthesis > mRNA quality control > Exon Junction complex (EJC) > peripheral components
